Organism: Vulcanisaeta moutnovskia 768-28. Proteins placed by automatic annotation (unreviewed entries).

Member: tRNA-guanine(15) transglycosylase (EC 2.4.2.48). Genes: tgtA (VMUT_0301, F0QTP9)
  guanosine(15) in tRNA + 7-cyano-7-carbaguanine = 7-cyano-7-carbaguanosine(15) in tRNA + guanine [RHEA:43164]

Pathway: archaeosine-tRNA biosynthesis (trna modification) in Vulcanisaeta moutnovskia 768-28.
